Synaptic vesicle cycle - Gracilinanus agilis (agile gracile opossum)
KEGG pathway gas04721
Organism: Gracilinanus agilis (agile gracile opossum) (Eukaryotes > Animals > Mammals > Didelphimorphia)
Projected from a reference pathway through KEGG orthologs, so not all of it need apply to this organism.
Class: Organismal Systems > Nervous system

Interactions and regulation (reference wiring, genes placed by orthology):
  Key: -> activation, -| inhibition, => induced expression, =| repressed expression, --- binding, -+- dissociation, ..> indirect effect, -/- lost interaction, ... state change.
  CLTA group (CLTA, CLTB, CLTCL1, CLTC) --- AP2A1 group (AP2A1, AP2A2, AP2B1, AP2M1, AP2S1)
  RAB3A --- RIMS1
  STXBP1 --- STX1A group (STX1A, STX1B, STX2, STX3)
  STX1A group --- SNAP25
  VAMP2 --- STX1A group
  Calcium cation --- SYT1
  STX1A group --- VAMP2

Genes:
  DNM1 (123237256): dynamin-1 isoform X1 [K01528; EC 3.6.5.5]
  DNM3 (123243993): dynamin-3 isoform X1 [K01528; EC 3.6.5.5]
  ATP6V1H (123239030): V-type proton ATPase subunit H [K02144]
  ATP6V1A (123239493): V-type proton ATPase catalytic subunit A [K02145; EC 7.1.2.2]
  ATP6V0D2 (123231871): V-type proton ATPase subunit d 2 [K02146]
  123232085: V-type H+-transporting ATPase subunit d [K02146]
  ATP6V0D1 (123236795): V-type proton ATPase subunit d 1 [K02146]
  ATP6V1B1 (123236664): V-type proton ATPase subunit B, kidney isoform [K02147]
  ATP6V1B2 (123236969): V-type proton ATPase subunit B, brain isoform [K02147]
  ATP6V1C2 (123237035): V-type proton ATPase subunit C 2 isoform X1 [K02148]
  123239708: V-type H+-transporting ATPase subunit C [K02148]
  ATP6V1C1 (123241001): V-type proton ATPase subunit C 1 [K02148]
  123252548: V-type H+-transporting ATPase subunit C [K02148]
  123254032: V-type H+-transporting ATPase subunit C [K02148]
  ATP6V1D (123237724): V-type proton ATPase subunit D [K02149]
  123234917: V-type H+-transporting ATPase subunit E [K02150]
  ATP6V1E1 (123248936): V-type proton ATPase subunit E 1 [K02150]
  123235715: V-type H+-transporting ATPase subunit F [K02151]
  ATP6V1F (123249061): V-type proton ATPase subunit F [K02151]
  ATP6V1G1 (123235398): V-type proton ATPase subunit G 1 isoform X1 [K02152]
  ATP6V1G3 (123244660): V-type proton ATPase subunit G 3 [K02152]
  ATP6V1G2 (123245106): V-type proton ATPase subunit G 2 isoform X1 [K02152]
  ATP6V0E1 (123237490): V-type proton ATPase subunit e 1 [K02153]
  ATP6V0E2 (123248622): V-type proton ATPase subunit e 2 [K02153]
  ATP6V0A2 (123244599): V-type proton ATPase 116 kDa subunit a2 [K02154]
  ATP6V0A1 (123245007): V-type proton ATPase 116 kDa subunit a1 [K02154]
  ATP6V0A4 (123250345): V-type proton ATPase 116 kDa subunit a [K02154]
  TCIRG1 (123250936): V-type proton ATPase 116 kDa subunit a3 [K02154]
  ATP6V0C (123230870): V-type proton ATPase 16 kDa proteolipid subunit [K02155]
  123241857: V-type H+-transporting ATPase 16kDa proteolipid subunit [K02155]
  123251903: V-type H+-transporting ATPase 16kDa proteolipid subunit [K02155]
  ATP6V0B (123243999): V-type proton ATPase 21 kDa proteolipid subunit isoform X1 [K03661]
  CACNA1A (123256466): voltage-dependent P/Q-type calcium channel subunit alpha-1A [K04344]
  STX1A (123247516): syntaxin 1A [K04560]
  CLTA (123234994): clathrin light chain A isoform X1 [K04644]
  CLTB (123235502): clathrin light chain B [K04645]
  CLTCL1 (123245566): clathrin heavy chain 2 [K04646]
  CLTC (123247233): clathrin heavy chain 1 [K04646]
  CACNA1B (123233593): LOW QUALITY PROTEIN: voltage-dependent N-type calcium channel subunit alpha-1B [K04849]
  SLC6A1 (123230705): sodium- and chloride-dependent GABA transporter 1 [K05034]
  SLC6A2 (123235294): LOW QUALITY PROTEIN: sodium-dependent noradrenaline transporter [K05035]
  SLC6A3 (123231574): sodium-dependent dopamine transporter [K05036]
  SLC6A4 (123247416): sodium-dependent serotonin transporter [K05037]
  123256911: LOW QUALITY PROTEIN: sodium-dependent serotonin transporter-like [K05037]
  SLC6A9 (123247677): sodium- and chloride-dependent glycine transporter 1 [K05038]
  SLC6A5 (123252546): sodium- and chloride-dependent glycine transporter 2 [K05038]
  SLC6A7 (123233822): sodium-dependent proline transporter [K05040]
  SLC6A11 (123238581): sodium- and chloride-dependent GABA transporter 3 [K05044]
  SLC6A12 (123248653): sodium- and chloride-dependent betaine transporter [K05045]
  SLC6A13 (123250374): sodium- and chloride-dependent GABA transporter 2 isoform X1 [K05046]
  SLC1A1 (123230569): excitatory amino acid transporter 3 [K05612]
  SLC1A2 (123252564): excitatory amino acid transporter 2 [K05613]
  SLC1A3 (123231510): excitatory amino acid transporter 1 isoform X1 [K05614]
  SLC1A6 (123232175): excitatory amino acid transporter 4 isoform X1 [K05617]
  SLC1A7 (123244875): excitatory amino acid transporter 5 isoform X1 [K05618]
  NSF (123247159): vesicle-fusing ATPase [K06027; EC 3.6.4.6]
  RAB3A (123244091): ras-related protein Rab-3A [K07882]
  SLC18A1 (123234838): chromaffin granule amine transporter isoform X1 [K08155]
  SLC18A2 (123238186): synaptic vesicular amine transporter [K08155]
  STX1B (123231147): syntaxin-1B [K08486]
  STX2 (123232315): syntaxin-2 isoform X1 [K08486]
  STX3 (123252159): syntaxin-3 [K08486]
  AP2A1 (123240709): AP-2 complex subunit alpha-1 [K11824]
  AP2A2 (123250951): AP-2 complex subunit alpha-2 isoform X1 [K11824]
  AP2B1 (123244331): AP-2 complex subunit beta-1 [K11825]
  AP2M1 (123247578): AP-2 complex subunit mu-1 [K11826]
  AP2S1 (123242972): AP-2 complex subunit sigma-1 [K11827]
  SLC17A8 (123250120): vesicular glutamate transporter 3 [K12302]
  SLC17A6 (123251648): LOW QUALITY PROTEIN: vesicular glutamate transporter 2 [K12302]
  SLC17A7 (123256087): vesicular glutamate transporter 1 [K12302]
  VAMP2 (123244157): vesicle-associated membrane protein 2 [K13504]
  SLC18A3 (123236374): vesicular acetylcholine transporter [K14636]
  SLC32A1 (123254425): vesicular inhibitory amino acid transporter [K15015]
  SYT1 (123250152): synaptotagmin-1 [K15290]
  RIMS1 (123246480): regulating synaptic membrane exocytosis protein 1 [K15291]
  STXBP1 (123235254): syntaxin-binding protein 1 isoform X1 [K15292]
  UNC13C (123237931): protein unc-13 A/B/C [K15293]
  UNC13A (123256742): protein unc-13 A/B/C [K15293]
  CPLX2 (123235505): complexin-1/2 [K15294]
  CPLX1 (123251755): complexin-1/2 [K15294]
  CPLX4 (123231525): complexin-3/4 [K15295]
  CPLX3 (123232979): complexin-3/4 [K15295]
  NAPA (123240002): alpha-soluble NSF attachment protein [K15296]
  SNAP25 (123234751): synaptosomal-associated protein 25 [K18211]
  DNM2 (123242319): dynamin-2 isoform X1 [K23484; EC 3.6.5.5]
  123243863: LOW QUALITY PROTEIN: dynamin-2-like [K23484; EC 3.6.5.5]
